A KEGG organism pathway
Organism: Macrococcus animalis (Prokaryotes > Bacteria > Bacilli > Macrococcus)
Genes are placed on KEGG's reference pathway by orthology. The organism may not use every step.
Only part of this genome's gene assignments is listed here.

## Reactions
* 3-Oxohexanoyl-CoA <=> Butanoyl-CoA + Acetyl-CoA. Acetyl-CoA + Butanoyl-CoA <=> CoA + 3-Oxohexanoyl-CoA (R01177, EC 2.3.1.9). Catalysed by acetyl-CoA C-acetyltransferase: ACMGE9_03870.
* Acetoacetyl-CoA <=> Acetyl-CoA. 2 Acetyl-CoA <=> CoA + Acetoacetyl-CoA (R00238, EC 2.3.1.9). Catalysed by acetyl-CoA C-acetyltransferase: ACMGE9_03870.
* Primary alcohol <=> Aldehyde. Primary alcohol + NAD+ <=> Aldehyde + NADH + H+ (R00623, EC 1.1.1.1). Catalysed by acetaldehyde dehydrogenase / alcohol dehydrogenase: adhE (ACMGE9_06220); alcohol dehydrogenase, propanol-preferring: adhP (ACMGE9_03460).
* Aldehyde <=> Fatty acid. Aldehyde + NAD+ + H2O <=> Fatty acid + NADH + H+ (R00631, EC 1.2.1.3). Catalysed by aldehyde dehydrogenase (NAD+): ACMGE9_03450.

This pathway is Fatty acid degradation - Macrococcus animalis.
KEGG pathway manm00071
Class: Metabolism > Lipid metabolism
